# Virion - Herpesvirus - Thrips palmi (melon thrips)
KEGG pathway tpal03266
Organism: Thrips palmi (melon thrips) (Eukaryotes > Animals > Insects > other Insecta)
Projected from a reference pathway through KEGG orthologs, so not all of it need apply to this organism.
Class: Genetic Information Processing > Information processing in viruses

Genes
* Ide (117647137): insulin-degrading enzyme isoform X1 [K01408; EC 3.4.24.56]
* Lerp (117650491): cation-independent mannose-6-phosphate receptor isoform X1 [K06564]
